Peptidoglycan biosynthesis - Qiania dongpingensis
KEGG pathway qdo00550
Organism: Qiania dongpingensis (Prokaryotes > Bacteria > Clostridia > Qiania)
The steps and any description are KEGG's general ones. This genome's genes are matched to them by orthology.
Class: Metabolism > Glycan biosynthesis and metabolism

[Reactions]
- UDP-N-acetyl-alpha-D-glucosamine => UDP-N-acetyl-3-(1-carboxyvinyl)-D-glucosamine. Phosphoenolpyruvate + UDP-N-acetyl-alpha-D-glucosamine <=> UDP-N-acetyl-3-(1-carboxyvinyl)-D-glucosamine + Orthophosphate (R00660, EC 2.5.1.7). Catalysed by UDP-N-acetylglucosamine 1-carboxyvinyltransferase: H9Q78_07565.
- UDP-N-acetyl-3-(1-carboxyvinyl)-D-glucosamine => UDP-N-acetylmuramate. UDP-N-acetylmuramate + NAD+ <=> UDP-N-acetyl-3-(1-carboxyvinyl)-D-glucosamine + NADH + H+ (R03191, EC 1.3.1.98). Catalysed by UDP-N-acetylmuramate dehydrogenase: murB (H9Q78_11495).
- UDP-N-acetylmuramate => UDP-N-acetylmuramoyl-L-alanine. ATP + UDP-N-acetylmuramate + L-Alanine <=> ADP + Orthophosphate + UDP-N-acetylmuramoyl-L-alanine (R03193, EC 6.3.2.8). Catalysed by UDP-N-acetylmuramate--alanine ligase: murC (H9Q78_07500).
- UDP-N-acetylmuramoyl-L-alanine => UDP-N-acetylmuramoyl-L-alanyl-D-glutamate. ATP + UDP-N-acetylmuramoyl-L-alanine + D-Glutamate <=> ADP + Orthophosphate + UDP-N-acetylmuramoyl-L-alanyl-D-glutamate (R02783, EC 6.3.2.9). Catalysed by UDP-N-acetylmuramoylalanine--D-glutamate ligase: murD (H9Q78_14310).
- UDP-N-acetylmuramoyl-L-alanyl-D-glutamate => UDP-N-acetylmuramoyl-L-alanyl-gamma-D-glutamyl-L-lysine. ATP + UDP-N-acetylmuramoyl-L-alanyl-D-glutamate + L-Lysine <=> ADP + Orthophosphate + UDP-N-acetylmuramoyl-L-alanyl-gamma-D-glutamyl-L-lysine (R02786, EC 6.3.2.7). Catalysed by UDP-N-acetylmuramoyl-L-alanyl-D-glutamate-L-lysine ligase: H9Q78_12455.
- UDP-N-acetylmuramoyl-L-alanyl-gamma-D-glutamyl-L-lysine + D-Alanyl-D-alanine => UDPMurNAc(oyl-L-Ala-D-gamma-Glu-L-Lys-D-Ala-D-Ala). ATP + UDP-N-acetylmuramoyl-L-alanyl-gamma-D-glutamyl-L-lysine + D-Alanyl-D-alanine <=> ADP + Orthophosphate + UDPMurNAc(oyl-L-Ala-D-gamma-Glu-L-Lys-D-Ala-D-Ala) (R04573, EC 6.3.2.10). Catalysed by UDP-N-acetylmuramoyl-tripeptide--D-alanyl-D-alanine ligase: H9Q78_03210.
- UDPMurNAc(oyl-L-Ala-D-gamma-Glu-L-Lys-D-Ala-D-Ala) + di-trans,poly-cis-Undecaprenyl phosphate => MurAc(oyl-L-Ala-D-gamma-Glu-L-Lys-D-Ala-D-Ala)-diphospho-undecaprenol. UDPMurNAc(oyl-L-Ala-D-gamma-Glu-L-Lys-D-Ala-D-Ala) + di-trans,poly-cis-Undecaprenyl phosphate <=> UMP + MurAc(oyl-L-Ala-D-gamma-Glu-L-Lys-D-Ala-D-Ala)-diphospho-undecaprenol (R05629, EC 2.7.8.13). Catalysed by phospho-N-acetylmuramoyl-pentapeptide-transferase: H9Q78_14305.
- MurAc(oyl-L-Ala-D-gamma-Glu-L-Lys-D-Ala-D-Ala)-diphospho-undecaprenol => Undecaprenyl-diphospho-N-acetylmuramoyl-(N-acetylglucosamine)-L-alanyl-gamma-D-glutamyl-L-lysyl-D-alanyl-D-alanine. MurAc(oyl-L-Ala-D-gamma-Glu-L-Lys-D-Ala-D-Ala)-diphospho-undecaprenol + UDP-N-acetyl-alpha-D-glucosamine <=> Undecaprenyl-diphospho-N-acetylmuramoyl-(N-acetylglucosamine)-L-alanyl-gamma-D-glutamyl-L-lysyl-D-alanyl-D-alanine + UDP (R05662, EC 2.4.1.227). Catalysed by UDP-N-acetylglucosamine--N-acetylmuramyl-(pentapeptide) pyrophosphoryl-undecaprenol N-acetylglucosamine transferase: H9Q78_08785.
- UDP-N-acetylmuramoyl-L-alanyl-D-glutamate => UDP-N-acetylmuramoyl-L-alanyl-gamma-D-glutamyl-meso-2,6-diaminopimelate. ATP + UDP-N-acetylmuramoyl-L-alanyl-D-glutamate + meso-2,6-Diaminoheptanedioate <=> ADP + Orthophosphate + UDP-N-acetylmuramoyl-L-alanyl-gamma-D-glutamyl-meso-2,6-diaminopimelate (R02788, EC 6.3.2.13). Catalysed by UDP-N-acetylmuramoyl-L-alanyl-D-glutamate--2,6-diaminopimelate ligase: H9Q78_03215.
- UDP-N-acetylmuramoyl-L-alanyl-gamma-D-glutamyl-meso-2,6-diaminopimelate + D-Alanyl-D-alanine => UDP-N-acetylmuramoyl-L-alanyl-D-glutamyl-6-carboxy-L-lysyl-D-alanyl-D-alanine. ATP + UDP-N-acetylmuramoyl-L-alanyl-gamma-D-glutamyl-meso-2,6-diaminopimelate + D-Alanyl-D-alanine <=> ADP + Orthophosphate + UDP-N-acetylmuramoyl-L-alanyl-D-glutamyl-6-carboxy-L-lysyl-D-alanyl-D-alanine (R04617, EC 6.3.2.10). Catalysed by UDP-N-acetylmuramoyl-tripeptide--D-alanyl-D-alanine ligase: H9Q78_03210.
- UDP-N-acetylmuramoyl-L-alanyl-D-glutamyl-6-carboxy-L-lysyl-D-alanyl-D-alanine + di-trans,poly-cis-Undecaprenyl phosphate => Undecaprenyl-diphospho-N-acetylmuramoyl-L-alanyl-D-glutamyl-meso-2,6-diaminopimeloyl-D-alanyl-D-alanine. UDP-N-acetylmuramoyl-L-alanyl-D-glutamyl-6-carboxy-L-lysyl-D-alanyl-D-alanine + di-trans,poly-cis-Undecaprenyl phosphate <=> UMP + Undecaprenyl-diphospho-N-acetylmuramoyl-L-alanyl-D-glutamyl-meso-2,6-diaminopimeloyl-D-alanyl-D-alanine (R05630, EC 2.7.8.13). Catalysed by phospho-N-acetylmuramoyl-pentapeptide-transferase: H9Q78_14305.
- Undecaprenyl-diphospho-N-acetylmuramoyl-L-alanyl-D-glutamyl-meso-2,6-diaminopimeloyl-D-alanyl-D-alanine => Undecaprenyl-diphospho-N-acetylmuramoyl-(N-acetylglucosamine)-L-alanyl-D-glutamyl-meso-2,6-diaminopimeloyl-D-alanyl-D-alanine. Undecaprenyl-diphospho-N-acetylmuramoyl-L-alanyl-D-glutamyl-meso-2,6-diaminopimeloyl-D-alanyl-D-alanine + UDP-N-acetyl-alpha-D-glucosamine <=> Undecaprenyl-diphospho-N-acetylmuramoyl-(N-acetylglucosamine)-L-alanyl-D-glutamyl-meso-2,6-diaminopimeloyl-D-alanyl-D-alanine + UDP (R05032, EC 2.4.1.227). Catalysed by UDP-N-acetylglucosamine--N-acetylmuramyl-(pentapeptide) pyrophosphoryl-undecaprenol N-acetylglucosamine transferase: H9Q78_08785.
- UDP-N-acetyl-3-(1-carboxyvinyl)-D-glucosamine => UDP-N-acetylmuramate. UDP-N-acetylmuramate + NADP+ <=> UDP-N-acetyl-3-(1-carboxyvinyl)-D-glucosamine + NADPH + H+ (R03192, EC 1.3.1.98). Catalysed by UDP-N-acetylmuramate dehydrogenase: murB.
- D-Alanine <=> D-Alanyl-D-alanine. ATP + 2 D-Alanine <=> ADP + Orthophosphate + D-Alanyl-D-alanine (R01150, EC 6.3.2.4). Catalysed by D-alanine-D-alanine ligase: H9Q78_06320.
- trans,trans-Farnesyl diphosphate => di-trans,poly-cis-Undecaprenyl diphosphate. trans,trans-Farnesyl diphosphate + 8 Isopentenyl diphosphate <=> di-trans,poly-cis-Undecaprenyl diphosphate + 8 Diphosphate (R06447, EC 2.5.1.31). Catalysed by undecaprenyl diphosphate synthase: H9Q78_12620.
- di-trans,poly-cis-Undecaprenyl diphosphate => di-trans,poly-cis-Undecaprenyl phosphate. di-trans,poly-cis-Undecaprenyl diphosphate + H2O <=> di-trans,poly-cis-Undecaprenyl phosphate + Orthophosphate (R05627, EC 3.6.1.27). Catalysed by undecaprenyl-diphosphatase: H9Q78_03610.

[Other genes on the map]
- H9Q78_10375: transglycosylase domain-containing protein [K05366; EC 2.4.99.28, 3.4.16.4]
- H9Q78_00565: FtsW/RodA/SpoVE family cell cycle protein [K03588; EC 2.4.99.28]
- H9Q78_14315: cell division protein FtsW [K03588; EC 2.4.99.28]
- H9Q78_01205: rod shape-determining protein RodA [K05837; EC 2.4.99.28]
- H9Q78_01225: penicillin-binding protein [K05515; EC 3.4.16.4]
- H9Q78_14295: penicillin-binding protein 2 [K08384]
- H9Q78_14300: peptidoglycan glycosyltransferase [K08384]
- H9Q78_00570: penicillin-binding protein 2 [K05364]
- H9Q78_00410: D-alanyl-D-alanine carboxypeptidase [K07258; EC 3.4.16.4]
- H9Q78_01195: D-alanyl-D-alanine carboxypeptidase [K07258; EC 3.4.16.4]
- H9Q78_02530: D-alanyl-D-alanine carboxypeptidase [K07258; EC 3.4.16.4]
- H9Q78_08110: D-alanyl-D-alanine carboxypeptidase [K07258; EC 3.4.16.4]
- H9Q78_03825: M15 family metallopeptidase [K18866; EC 3.4.13.22, 3.4.17.14]
